Polypeptide chain elongation in Streptococcus ictaluri 707-05

Class: Protein biosynthesis. Proteins placed by automatic annotation (unreviewed entries).

Other members. Genes: efp (STRIC_0836, G5JZX2)
